Hexose metabolism in Sphingobacterium humi

Class: Carbohydrate metabolism. Proteins placed by automatic annotation (unreviewed entries).

Member: aldose 1-epimerase (EC 5.1.3.3). Genes: GQF63_14725 (A0A6N8L0L3), GQF63_15885 (A0A6N8L3A6)
  alpha-D-glucose = beta-D-glucose [RHEA:10264]
